One subsystem of KBase model GCF_000185985.2, a genome-scale metabolic model of Candidatus Blochmanniella vafra str. BVAF: 3 reactions and 4 genes.
The model file names no subsystems; reactions are grouped by the subsystem or pathway that their identifiers have in BiGG, VMH, KEGG or MetaCyc, so a group may be only a fragment of its pathway.

1. fumarate reductase, EC 1.3.99.1
   Fumarate + 2-Demethylmenaquinol 8 ⇌ Succinate + 2-Demethylmenaquinone 8  (cytosol)
   Genes: BVAF_RS01640 or BVAF_RS01630 or (BVAF_RS01640 and BVAF_RS01645)

2. fumarate reductase, EC 1.3.99.1
   Fumarate + Menaquinol 8 ⇌ Succinate + Menaquinone 8  (cytosol)
   Genes: BVAF_RS01640 or BVAF_RS01630 or (BVAF_RS01640 and BVAF_RS01645)

3. Malate dehydrogenase (menaquinone 8 as acceptor), EC 1.1.99.16
   L-Malate + Menaquinone 8 → Oxaloacetate + Menaquinol 8  (cytosol)
   Genes: BVAF_RS02630

Genes: BVAF_RS01640, BVAF_RS01630, BVAF_RS01645, BVAF_RS02630

Subsystem: Citric Acid Cycle